# Carbapenem biosynthesis - Streptococcus suivaginalis
KEGG pathway ssuv00332
Organism: Streptococcus suivaginalis (Prokaryotes > Bacteria > Bacilli > Streptococcus)
The steps and any description are KEGG's general ones. This genome's genes are matched to them by orthology.
Only part of this genome's gene assignments is listed here.
Class: Metabolism > Biosynthesis of other secondary metabolites

Carbapenems are broad-spectrum beta-lactam antibiotics, which are often considered as the antibiotics of last resort. A naturally occurring carbapenem, thienamycin, was first discovered in Streptomyces cattleya. This diagram shows how a simple carbapenem, carbapenem-3-carboxylate, is synthesized from malonyl-CoA and pyrroline-5-carboxylate. For structurally complex carbapenems, such as thienamycin, olivanic acid, epi-thienamycin and carbapenems of the OA-6129 group, uncertainty remains about the mechanism and timing for the inversion of the C-5 carbapenam bridgehead, the desaturation of the C-2/C-3 bond and the attachment of the C-2 and C-6 side chains.

Reactions
- L-Glutamate => L-Glutamyl 5-phosphate. ATP + L-Glutamate <=> ADP + L-Glutamyl 5-phosphate (R00239, EC 2.7.2.11). Catalysed by glutamate 5-kinase: proB (PXH68_02900).
